# Quorum sensing - Cutibacterium avidum
KEGG pathway pra02024
Organism: Cutibacterium avidum (Prokaryotes > Bacteria > Actinomycetota > Cutibacterium)
The steps and any description are KEGG's general ones. This genome's genes are matched to them by orthology.
Class: Cellular Processes > Cellular community - prokaryotes

Quorum sensing (QS) is a regulatory system that allows bacteria to share information about cell density and adjust gene expression accordingly. All QS bacteria produce and release chemical signal molecules called autoinducers (AIs) that increase in concentration as a function of cell density. The most commonly studied AIs belong to one of the following three categories: acylated homoserine lactones, also referred to as AI-1, used by Gram-negative bacteria; peptide signals, used by Gram-positive bacteria; and AI-2, used by both Gram-negative and Gram-positive bacteria. QS can be divided into at least 4 steps: production of AIs by the bacterial cell; release of AIs, either actively or passively, into the surrounding environment; recognition of AIs by specific receptors; and leading to changes in gene regulation once they exceed a threshold concentration. The processes controlled by QS include virulence, competence, conjugation, antibiotic production, motility, sporulation, and biofilm formation.

## Interactions and regulation (reference wiring, genes placed by orthology)
* Key: -> activation, -| inhibition, => induced expression, =| repressed expression, --- binding, -+- dissociation, ..> indirect effect, -/- lost interaction, ... state change.
* PALO_08425 [luxS] is linked to R-THMF (relation type not given)

## Genes
* PALO_08425: S-ribosylhomocysteinase [K07173; EC 4.4.1.21]
* PALO_05300: anthranilate synthase component I [K01657; EC 4.1.3.27]
* PALO_07190: phospho-2-dehydro-3-deoxyheptonate aldolase [K01626; EC 2.5.1.54]
* PALO_10020: DNA-binding response regulator KdpE [K07667]
* PALO_03010: putative long-chain fatty-acid CoA ligase (AMP-binding enzyme) [K01897; EC 6.2.1.3]
* PALO_11140: long-chain-fatty-acid--CoA ligase/synthetase [K01897; EC 6.2.1.3]
* PALO_09445: putative transcriptional regulator [K10914]
* PALO_02200: riboflavin biosynthesis protein RibD [K11752; EC 3.5.4.26, 1.1.1.193]
* PALO_00125: family 5 extracellular solute-binding protein [K15580]
* PALO_00120: ABC transporter permease [K15581]
* PALO_00115: ABC transporter permease [K15582]
* PALO_00110: oligopeptide transport ATP-binding protein OppD [K15583]
* PALO_00105: oligopeptide transport ATP-binding protein AppF [K10823]
* PALO_04560: ABC transporter substrate-binding protein [K02035]
* PALO_04565: ABC transporter, permease protein [K02033]
* PALO_07510: ABC-type transporter, permease subunit [K02033]
* PALO_04570: ABC transporter, permease protein [K02034]
* PALO_04575: ABC transporter ATP-binding protein [K02031]
* PALO_07495: ABC transporter ATPase [K02031]
* PALO_04580: ABC transporter, ATP-binding protein [K02032]
* PALO_10550: inner membrane protein translocase component YidC [K03217]
* PALO_07725: peptidase families S8 and S53 [K14645; EC 3.4.21.-]
* PALO_01565: preprotein translocase subunit SecE [K03073]
* secG (PALO_06800): preprotein translocase subunit SecG [K03075]
* secY (PALO_01825): preprotein translocase subunit SecY [K03076]
* PALO_05165: translocase subunit [K03210]
* PALO_04420: protein translocase subunit SecA [K03070; EC 7.4.2.8]
* PALO_03870: signal recognition particle-docking protein FtsY [K03110]
* PALO_03880: signal recognition particle protein [K03106; EC 3.6.5.4]
